# Histidine metabolism - Bifidobacterium fermentum
KEGG pathway bfk00340
Organism: Bifidobacterium fermentum (Prokaryotes > Bacteria > Actinomycetota > Bifidobacterium)
The steps and any description are KEGG's general ones. This genome's genes are matched to them by orthology.
Class: Metabolism > Amino acid metabolism

Histidine biosynthesis, PRPP => histidine (module M00026, complete in this genome)
1. 5-Phospho-alpha-D-ribose 1-diphosphate <=> 1-(5-Phospho-D-ribosyl)-ATP. 1-(5-Phospho-D-ribosyl)-ATP + Diphosphate <=> ATP + 5-Phospho-alpha-D-ribose 1-diphosphate (R01071, EC 2.4.2.17). Catalysed by ATP phosphoribosyltransferase: hisG (QN062_01680).
2. 1-(5-Phospho-D-ribosyl)-ATP => Phosphoribosyl-AMP. 1-(5-Phospho-D-ribosyl)-ATP + H2O <=> Phosphoribosyl-AMP + Diphosphate (R04035, EC 3.6.1.31). Catalysed by phosphoribosyl-ATP pyrophosphohydrolase: QN062_01685.
3. Phosphoribosyl-AMP => 5-(5-Phospho-D-ribosylaminoformimino)-1-(5-phosphoribosyl)-imidazole-4-carboxamide. Phosphoribosyl-AMP + H2O <=> 5-(5-Phospho-D-ribosylaminoformimino)-1-(5-phosphoribosyl)-imidazole-4-carboxamide (R04037, EC 3.5.4.19). Catalysed by phosphoribosyl-AMP cyclohydrolase: hisI (QN062_01715).
4. 5-(5-Phospho-D-ribosylaminoformimino)-1-(5-phosphoribosyl)-imidazole-4-carboxamide <=> N-(5'-Phospho-D-1'-ribulosylformimino)-5-amino-1-(5''-phospho-D-ribosyl)-4-imidazolecarboxamide (R04640, EC 5.3.1.16). Catalysed by phosphoribosyl isomerase A: priA (QN062_00180).
5. N-(5'-Phospho-D-1'-ribulosylformimino)-5-amino-1-(5''-phospho-D-ribosyl)-4-imidazolecarboxamide => D-erythro-1-(Imidazol-4-yl)glycerol 3-phosphate. N-(5'-Phospho-D-1'-ribulosylformimino)-5-amino-1-(5''-phospho-D-ribosyl)-4-imidazolecarboxamide + L-Glutamine <=> D-erythro-1-(Imidazol-4-yl)glycerol 3-phosphate + 1-(5'-Phosphoribosyl)-5-amino-4-imidazolecarboxamide + L-Glutamate (R04558, EC 4.3.2.10). Catalysed by imidazole glycerol-phosphate synthase subunit HisF: hisF (QN062_01720); imidazole glycerol-phosphate synthase subunit HisH: hisH (QN062_00175).
6. D-erythro-1-(Imidazol-4-yl)glycerol 3-phosphate => 3-(Imidazol-4-yl)-2-oxopropyl phosphate. D-erythro-1-(Imidazol-4-yl)glycerol 3-phosphate <=> 3-(Imidazol-4-yl)-2-oxopropyl phosphate + H2O (R03457, EC 4.2.1.19). Catalysed by imidazoleglycerol-phosphate dehydratase: hisB (QN062_00165).
7. 3-(Imidazol-4-yl)-2-oxopropyl phosphate <=> L-Histidinol phosphate. L-Histidinol phosphate + 2-Oxoglutarate <=> 3-(Imidazol-4-yl)-2-oxopropyl phosphate + L-Glutamate (R03243, EC 2.6.1.9). Catalysed by histidinol-phosphate aminotransferase: QN062_00160, QN062_03795.
8. L-Histidinol phosphate => L-Histidinol. L-Histidinol phosphate + H2O <=> L-Histidinol + Orthophosphate (R03013, EC 3.1.3.15). Catalysed by histidinol-phosphatase: hisN (QN062_02490).
9. L-Histidinol => L-Histidinal. L-Histidinol + NAD+ <=> L-Histidinal + NADH + H+ (R03012, EC 1.1.1.23). Catalysed by histidinol dehydrogenase: hisD (QN062_00155).
10. L-Histidinal => L-Histidine. L-Histidinal + H2O + NAD+ <=> L-Histidine + NADH + H+ (R01163, EC 1.1.1.23). Catalysed by histidinol dehydrogenase: hisD.

Further reactions
  L-Glutamate + L-Cysteine => gamma-L-Glutamyl-L-cysteine. ATP + L-Glutamate + L-Cysteine <=> ADP + Orthophosphate + gamma-L-Glutamyl-L-cysteine (R00894, EC 6.3.2.2). Catalysed by glutamate---cysteine ligase: QN062_03360.

Modules complete in this genome
  Histidine biosynthesis, PRPP => histidine (M00026)
